# Multi-process regulation > ppGpp (hyperphosphorylated guanylate) signalling > ppGpp synthetase (CRSH)

Organism: Arabidopsis thaliana
Source: MapMan bin assignment (PLAZA 5.0)

Genes assigned to this bin (1):
- CRSH (Ca2+-activated RelA/spot-like protein)

Identifier: 27.13.1
Parent bin: Multi-process regulation > ppGpp (hyperphosphorylated guanylate) signalling
